GDP-L-fucose biosynthesis via de novo pathway in Mytilus galloprovincialis

Class: Nucleotide-sugar biosynthesis. Proteins placed by automatic annotation (unreviewed entries).

Sub-pathway: GDP-L-fucose from GDP-alpha-D-mannose
Step 1 of 2: GDP-mannose 4,6-dehydratase (EC 4.2.1.47). Genes: MGAL_10B025326 (A0A8B6F978)
  GDP-alpha-D-mannose = GDP-4-dehydro-alpha-D-rhamnose + H2O [RHEA:23820]

Not placed at a step:
Other members. Genes: MGAL_10B027456 (A0A8B6CCQ1), MGAL_10B021378 (A0A8B6GQA2)
